# External stimuli response > pathogen > pattern-triggered immunity (PTI) network > fungal elicitor response > chitin receptor protein kinase (CEBiP)

Organism: Coffea canephora
Source: MapMan bin assignment (PLAZA 5.0)

Genes assigned to this bin (1):
- Cc09_g10620

Identifier: 26.9.1.2.2
Parent bin: External stimuli response > pathogen > pattern-triggered immunity (PTI) network > fungal elicitor response
